Organism: Picrophilus oshimae DSM 9789. Proteins placed by automatic annotation (unreviewed entries).

Member: formate--tetrahydrofolate ligase (EC 6.3.4.3). Genes: fhs (SAMN02745355_1023, A0A8G2FX66)
  (6S)-5,6,7,8-tetrahydrofolate + formate + ATP = (6R)-10-formyltetrahydrofolate + ADP + phosphate [RHEA:20221]
Member: methylenetetrahydrofolate dehydrogenase (NADP(+)) (EC 1.5.1.5); methenyltetrahydrofolate cyclohydrolase (EC 3.5.4.9). Genes: folD (SAMN02745355_1209, A0A8G2FXF1)
  (6R)-5,10-methylene-5,6,7,8-tetrahydrofolate + NADP(+) = (6R)-5,10-methenyltetrahydrofolate + NADPH [RHEA:22812]
  (6R)-5,10-methenyltetrahydrofolate + H2O = (6R)-10-formyltetrahydrofolate + H(+) [RHEA:23700]

Pathway: tetrahydrofolate interconversion (one-carbon metabolism) in Picrophilus oshimae DSM 9789.
